Lipid metabolism > fatty acid biosynthesis > endoplasmic reticulum-localized fatty acid elongase (FAE) system > fatty acid elongation complex
Lolium perenne, MapMan bin assignment (PLAZA 5.0)

Identifier: 5.1.6.1
Parent bin: Lipid metabolism > fatty acid biosynthesis > endoplasmic reticulum-localized fatty acid elongase (FAE) system
Child terms with annotated genes: Lipid metabolism > fatty acid biosynthesis > endoplasmic reticulum-localized fatty acid elongase (FAE) system > fatty acid elongation complex > 3-ketoacyl-CoA reductase (KCR) (12); Lipid metabolism > fatty acid biosynthesis > endoplasmic reticulum-localized fatty acid elongase (FAE) system > fatty acid elongation complex > 3-hydroxyacyl-CoA dehydratase (HCD) (3); Lipid metabolism > fatty acid biosynthesis > endoplasmic reticulum-localized fatty acid elongase (FAE) system > fatty acid elongation complex > condensing enzyme activities (25)

Lipid metabolism > fatty acid biosynthesis > endoplasmic reticulum-localized fatty acid elongase (FAE) system > fatty acid elongation complex > 3-ketoacyl-CoA reductase (KCR) (12):
- V3.Lp_chr1_0G13008
- V3.Lp_chr1_0G9418
- V3.Lp_chr2_0G15966
- V3.Lp_chr2_0G22316
- V3.Lp_chr4_0G17602
- V3.Lp_chr4_0G27814
- V3.Lp_chr6_0G11034
- V3.Lp_chr6_0G1276
- V3.Lp_chr6_0G17888
- V3.Lp_chr7_0.1G3044
- V3.Lp_chr7_0.1G3050
- V3.Lp_chr7_0.1G822

Lipid metabolism > fatty acid biosynthesis > endoplasmic reticulum-localized fatty acid elongase (FAE) system > fatty acid elongation complex > 3-hydroxyacyl-CoA dehydratase (HCD) (3):
V3.Lp_chr3_0G26168, V3.Lp_chr3_0G3766, V3.Lp_chr3_0G3778

Lipid metabolism > fatty acid biosynthesis > endoplasmic reticulum-localized fatty acid elongase (FAE) system > fatty acid elongation complex > condensing enzyme activities (25):
- V3.Lp_chr1_0G19006
- V3.Lp_chr4_0G18296
- V3.Lp_chr5_0G16762
- V3.Lp_chr7_0.1G8920
- V3.Lp_chr4_0G7404
- V3.Lp_chr6_0G15292
- V3.Lp_chr4_0G25144
- V3.Lp_chr4_0G29626
- V3.Lp_chr1_0G17280
- V3.Lp_chr4_0G17934
- V3.Lp_chr4_0G25774
- V3.Lp_chr5_0G3436
- V3.Lp_chr6_0G6636
- V3.Lp_chr7_0.1G2742
- V3.Lp_chr5_0G11670
- V3.Lp_chr4_0G15054
- V3.Lp_chr2_0G1278
- V3.Lp_chr6_0G19772
- V3.Lp_chr7_0.1G10814
- V3.Lp_chr5_0G16768
- V3.Lp_chr7_0.1G2740
- V3.Lp_chr6_0G5862
- V3.Lp_chr1_0G18714
- V3.Lp_chr2_0G22200
- V3.Lp_chr1_0G8372
